# Protein modification > phosphorylation > protein tyrosine phosphatase (PTP) superfamily

Organism: Quercus lobata
Source: MapMan bin assignment (PLAZA 5.0)

Protein modification > phosphorylation > protein tyrosine phosphatase (PTP) superfamily > classical PTP phosphatase (1):
PTP1

Protein modification > phosphorylation > protein tyrosine phosphatase (PTP) superfamily > PTP phosphatase (LMW) (1):
QL01p013359

Protein modification > phosphorylation > protein tyrosine phosphatase (PTP) superfamily > PTP phosphatase (SSU72) (1):
LOC115962961

Protein modification > phosphorylation > protein tyrosine phosphatase (PTP) superfamily > atypical PTP phosphatase (PFA-DSP) (4):
- LOC115991452 (tyrosine-protein phosphatase DSP5-like)
- QL05p070137
- LOC115957874 (tyrosine-protein phosphatase DSP1-like)
- QL03p008144

Identifier: 18.4.24
Parent bin: Protein modification > phosphorylation
Child terms with annotated genes: Protein modification > phosphorylation > protein tyrosine phosphatase (PTP) superfamily > classical PTP phosphatase (1); Protein modification > phosphorylation > protein tyrosine phosphatase (PTP) superfamily > PTP phosphatase (LMW) (1); Protein modification > phosphorylation > protein tyrosine phosphatase (PTP) superfamily > PTP phosphatase (SSU72) (1); Protein modification > phosphorylation > protein tyrosine phosphatase (PTP) superfamily > atypical PTP phosphatase (PFA-DSP) (4)
